Spliceosome - Liolophura japonica (common chiton)
KEGG pathway ljp03040
Organism: Liolophura japonica (common chiton) (Eukaryotes > Animals > other Protostomes > Mollusks)
Derived from the reference map by orthology, which does not show that the pathway is active here.
Only part of this genome's gene assignments is listed here.
Class: Genetic Information Processing > Transcription

## Genes
135462012: heat shock cognate 71 kDa protein [K03283]
135462013: heat shock cognate 71 kDa protein-like [K03283]
135466726: heat shock protein 70 B2-like [K03283]
135476153: heat shock protein 70 B2-like [K03283]
135476272: heat shock protein 70 B2-like [K03283]
135476273: heat shock protein 70 B2-like [K03283]
135476553: heat shock protein 70 B2-like [K03283]
135477255: heat shock protein 70 B2-like [K03283]
135466870: SNW domain-containing protein 1 [K06063]
135471955: peptidyl-prolyl isomerase E (cyclophilin E) [K09564; EC 5.2.1.8]
135474698: peptidyl-prolyl isomerase H (cyclophilin H) [K09567; EC 5.2.1.8]
135477015: pre-mRNA-processing factor 19 [K10599; EC 2.3.2.27]
135475392: small nuclear ribonucleoprotein B and B' [K11086]
135465822: small nuclear ribonucleoprotein D1 [K11087]
135476746: small nuclear ribonucleoprotein D3 [K11088]
135468368: U1 small nuclear ribonucleoprotein A [K11091]
135470137: U2 small nuclear ribonucleoprotein A' [K11092]
135468467: U1 small nuclear ribonucleoprotein 70kDa [K11093]
135469111: U1 small nuclear ribonucleoprotein C [K11095]
135468236: small nuclear ribonucleoprotein D2 [K11096]
135461294: small nuclear ribonucleoprotein E [K11097]
135468575: small nuclear ribonucleoprotein G [K11099]
135466602: U4/U6.U5 tri-snRNP-associated protein 1 [K11984]
135480813: U6 snRNA-associated Sm-like protein LSm2 [K12621]
135471590: U6 snRNA-associated Sm-like protein LSm3 [K12622]
135471163: U6 snRNA-associated Sm-like protein LSm4 [K12623]
135464804: U6 snRNA-associated Sm-like protein LSm5 [K12624]
135473759: U6 snRNA-associated Sm-like protein LSm6 [K12625]
135462854: U6 snRNA-associated Sm-like protein LSm7 [K12626]
135471813: U6 snRNA-associated Sm-like protein LSm8 [K12627]
135480477: U4/U6 small nuclear ribonucleoprotein PRP4 [K12662]
135469635: peptidyl-prolyl cis-trans isomerase-like 1 [K12733; EC 5.2.1.8]
135473286: ATP-dependent RNA helicase DDX46/PRP5 [K12811; EC 5.6.2.7]
135480157: ATP-dependent RNA helicase UAP56/SUB2 [K12812; EC 5.6.2.7]
135480093: pre-mRNA-splicing factor ATP-dependent RNA helicase DHX16 [K12813; EC 5.6.2.6]
135475880: pre-mRNA-splicing factor ATP-dependent RNA helicase DHX38/PRP16 [K12815; EC 5.6.2.6]
135481377: pre-mRNA-processing factor 17 [K12816]
135470022: pre-mRNA-splicing factor 18 [K12817]
135467919: pre-mRNA-processing factor SLU7 [K12819]
135466332: pre-mRNA-splicing factor ATP-dependent RNA helicase DHX15/PRP43 [K12820; EC 5.6.2.6]
135478075: pre-mRNA-processing factor 40 [K12821]
135466514: RNA-binding protein 25 [K12822]
135466386: transcription elongation regulator 1 [K12824]
135479027: splicing factor 3A subunit 1 [K12825]
135468667: splicing factor 3A subunit 2 [K12826]
135476660: splicing factor 3A subunit 3 [K12827]
135477404: splicing factor 3B subunit 1 [K12828]
135466499: splicing factor 3B subunit 2 [K12829]
135474823: splicing factor 3B subunit 3 [K12830]
135475354: splicing factor 3B subunit 4 [K12831]
135464080: pre-mRNA branch site protein p14 [K12833]
135482378: PHD finger-like domain-containing protein 5A [K12834]
135477450: ATP-dependent RNA helicase DDX42 [K12835; EC 5.6.2.7]
135471905: splicing factor U2AF 35 kDa subunit [K12836]
135471242: splicing factor U2AF 65 kDa subunit [K12837]
135468771: poly(U)-binding-splicing factor PUF60 [K12838]
135463983: survival of motor neuron-related-splicing factor 30 [K12839]
135470412: splicing factor 45 [K12840]
135479678: U2-associated protein SR140 [K12842]
135462699: U4/U6 small nuclear ribonucleoprotein PRP3 [K12843]
135472300: U4/U6 small nuclear ribonucleoprotein PRP31 [K12844]
135481807: U4/U6 small nuclear ribonucleoprotein SNU13 [K12845]
135469658: U4/U6.U5 tri-snRNP-associated protein 2 [K12847]
135473070: U4/U6.U5 tri-snRNP component SNU23 [K12848]
135470564: pre-mRNA-splicing factor 38A [K12849]
135480109: pre-mRNA-splicing factor 38B [K12850]
135477412: 116 kDa U5 small nuclear ribonucleoprotein component [K12852]
135467511: pre-mRNA-splicing helicase BRR2 [K12854; EC 5.6.2.6]
135463751: pre-mRNA-processing factor 6 [K12855]
135476128: pre-mRNA-processing factor 8 [K12856]
135463821: Prp8 binding protein [K12857]
135477547: ATP-dependent RNA helicase DDX23/PRP28 [K12858; EC 5.6.2.7]
135467600: U5 snRNP protein, DIM1 family [K12859]
135476174: pre-mRNA-splicing factor CDC5/CEF1 [K12860]
135474694: pre-mRNA-splicing factor SPF27 [K12861]
135472119: pleiotropic regulator 1 [K12862]
135479217: protein CWC15 [K12863]
135475817: beta-catenin-like protein 1 [K12864]
135471259: polyglutamine-binding protein 1 [K12865]
135481795: WW domain-binding protein 11 [K12866]
135480260: pre-mRNA-splicing factor SYF1 [K12867]
135482380: pre-mRNA-splicing factor SYF2 [K12868]
135467722: crooked neck [K12869]
135471255: pre-mRNA-splicing factor ISY1 [K12870]
135461720: coiled-coil domain-containing protein 12 [K12871]
135475157: pre-mRNA-splicing factor RBM22/SLT11 [K12872]
135480186: bud site selection protein 31 [K12873]
135466389: intron-binding protein aquarius [K12874]
135473960: RNA-binding protein 8A [K12876]
135471124: protein mago nashi [K12877]
135470813: THO complex subunit 1 [K12878]
135472822: THO complex subunit 2 [K12879]
135468508: THO complex subunit 3 [K12880]
135482043: THO complex subunit 4 [K12881]
135472390: nuclear cap-binding protein subunit 1 [K12882]
135479174: nuclear cap-binding protein subunit 2 [K12883]
135472159: heterogeneous nuclear ribonucleoprotein K [K12886]
135476124: serine/arginine-rich splicing factor 1 [K12890]
135473511: serine/arginine-rich splicing factor 2/8 [K12891]
135479022: serine/arginine-rich splicing factor 6-like [K12893]
135478055: transformer-2 protein [K12897]
135466145: ATP-dependent RNA helicase [K13025; EC 5.6.2.7]
135467042: splicing factor 1 [K13095]
135471014: G patch domain and KOW motifs-containing protein [K13101]
135464773: pre-mRNA-splicing factor CWC26 [K13106]
135479565: RNA-binding motif protein, X-linked 2 [K13107]
135482102: smad nuclear-interacting protein 1 [K13108]
135476528: THO complex subunit 5 [K13174]
135476929: THO complex subunit 6 [K13175]
135471341: THO complex subunit 7 [K13176]
135466078: U2 spliceosomal RNA [K14277]
135466085: U2 spliceosomal RNA [K14277]
135475985: U2 spliceosomal RNA [K14277]
135481479: U2 spliceosomal RNA [K14277]
135464248: U5 spliceosomal RNA [K14279]
135464249: U5 spliceosomal RNA [K14279]
135478336: U5 spliceosomal RNA [K14279]
135478337: U5 spliceosomal RNA [K14279]
135478338: U5 spliceosomal RNA [K14279]
135478339: U5 spliceosomal RNA [K14279]
135478340: U5 spliceosomal RNA [K14279]
135478342: U5 spliceosomal RNA [K14279]
135478343: U5 spliceosomal RNA [K14279]
135478344: U5 spliceosomal RNA [K14279]
135478345: U5 spliceosomal RNA [K14279]
135478346: U5 spliceosomal RNA [K14279]
135478347: U5 spliceosomal RNA [K14279]
135478348: U5 spliceosomal RNA [K14279]
135478350: U5 spliceosomal RNA [K14279]
135478351: U5 spliceosomal RNA [K14279]
135478352: U5 spliceosomal RNA [K14279]
135478354: U5 spliceosomal RNA [K14279]
135478355: U5 spliceosomal RNA [K14279]
135478356: U5 spliceosomal RNA [K14279]
135478357: U5 spliceosomal RNA [K14279]
135478358: U5 spliceosomal RNA [K14279]
135478359: U5 spliceosomal RNA [K14279]
135478360: U5 spliceosomal RNA [K14279]
135478361: U5 spliceosomal RNA [K14279]
135478362: U5 spliceosomal RNA [K14279]
135478363: U5 spliceosomal RNA [K14279]
135478365: U5 spliceosomal RNA [K14279]
135478366: U5 spliceosomal RNA [K14279]
135478367: U5 spliceosomal RNA [K14279]
135478368: U5 spliceosomal RNA [K14279]
135478369: U5 spliceosomal RNA [K14279]
135478370: U5 spliceosomal RNA [K14279]
135478371: U5 spliceosomal RNA [K14279]
135478372: U5 spliceosomal RNA [K14279]
135478373: U5 spliceosomal RNA [K14279]
135478374: U5 spliceosomal RNA [K14279]
135478415: U5 spliceosomal RNA [K14279]
135478416: U5 spliceosomal RNA [K14279]
135478417: U5 spliceosomal RNA [K14279]
135478418: U5 spliceosomal RNA [K14279]
135478420: U5 spliceosomal RNA [K14279]
135478421: U5 spliceosomal RNA [K14279]
135478422: U5 spliceosomal RNA [K14279]
135478423: U5 spliceosomal RNA [K14279]
135478424: U5 spliceosomal RNA [K14279]
135478425: U5 spliceosomal RNA [K14279]
135478426: U5 spliceosomal RNA [K14279]
135478427: U5 spliceosomal RNA [K14279]
135478429: U5 spliceosomal RNA [K14279]
135478430: U5 spliceosomal RNA [K14279]
135478432: U5 spliceosomal RNA [K14279]
135478433: U5 spliceosomal RNA [K14279]
135478434: U5 spliceosomal RNA [K14279]
135478435: U5 spliceosomal RNA [K14279]
135478436: U5 spliceosomal RNA [K14279]
135478437: U5 spliceosomal RNA [K14279]
135478438: U5 spliceosomal RNA [K14279]
135478439: U5 spliceosomal RNA [K14279]
135478440: U5 spliceosomal RNA [K14279]
135478441: U5 spliceosomal RNA [K14279]
135478443: U5 spliceosomal RNA [K14279]
135478445: U5 spliceosomal RNA [K14279]
135478446: U5 spliceosomal RNA [K14279]
135478447: U5 spliceosomal RNA [K14279]
135478448: U5 spliceosomal RNA [K14279]
135478449: U5 spliceosomal RNA [K14279]
135478450: U5 spliceosomal RNA [K14279]
135478451: U5 spliceosomal RNA [K14279]
135478452: U5 spliceosomal RNA [K14279]
135478453: U5 spliceosomal RNA [K14279]
135478455: U5 spliceosomal RNA [K14279]
135478456: U5 spliceosomal RNA [K14279]
135478457: U5 spliceosomal RNA [K14279]
135478458: U5 spliceosomal RNA [K14279]
135478459: U5 spliceosomal RNA [K14279]
135478460: U5 spliceosomal RNA [K14279]
135478461: U5 spliceosomal RNA [K14279]
135478462: U5 spliceosomal RNA [K14279]
135478463: U5 spliceosomal RNA [K14279]
135478464: U5 spliceosomal RNA [K14279]
135478466: U5 spliceosomal RNA [K14279]
135478467: U5 spliceosomal RNA [K14279]
135478468: U5 spliceosomal RNA [K14279]
135478469: U5 spliceosomal RNA [K14279]
135478471: U5 spliceosomal RNA [K14279]
135478472: U5 spliceosomal RNA [K14279]
135478473: U5 spliceosomal RNA [K14279]
135478474: U5 spliceosomal RNA [K14279]
135478475: U5 spliceosomal RNA [K14279]
135478476: U5 spliceosomal RNA [K14279]
135478478: U5 spliceosomal RNA [K14279]
135478479: U5 spliceosomal RNA [K14279]
135478480: U5 spliceosomal RNA [K14279]
135478481: U5 spliceosomal RNA [K14279]
135478482: U5 spliceosomal RNA [K14279]
135478483: U5 spliceosomal RNA [K14279]
135478484: U5 spliceosomal RNA [K14279]
135478485: U5 spliceosomal RNA [K14279]
135478486: U5 spliceosomal RNA [K14279]
135478487: U5 spliceosomal RNA [K14279]
135478489: U5 spliceosomal RNA [K14279]
135478490: U5 spliceosomal RNA [K14279]
135478491: U5 spliceosomal RNA [K14279]
135478492: U5 spliceosomal RNA [K14279]
135478493: U5 spliceosomal RNA [K14279]
135478495: U5 spliceosomal RNA [K14279]
135478497: U5 spliceosomal RNA [K14279]
135478498: U5 spliceosomal RNA [K14279]
135478499: U5 spliceosomal RNA [K14279]
135478500: U5 spliceosomal RNA [K14279]
135478502: U5 spliceosomal RNA [K14279]
135478503: U5 spliceosomal RNA [K14279]
135478504: U5 spliceosomal RNA [K14279]
135478505: U5 spliceosomal RNA [K14279]
135478506: U5 spliceosomal RNA [K14279]
135478507: U5 spliceosomal RNA [K14279]
135478508: U5 spliceosomal RNA [K14279]
135478509: U5 spliceosomal RNA [K14279]
135478510: U5 spliceosomal RNA [K14279]
135478511: U5 spliceosomal RNA [K14279]
135478514: U5 spliceosomal RNA [K14279]
135478515: U5 spliceosomal RNA [K14279]
135478516: U5 spliceosomal RNA [K14279]
135478517: U5 spliceosomal RNA [K14279]
135478518: U5 spliceosomal RNA [K14279]
135478519: U5 spliceosomal RNA [K14279]
135478520: U5 spliceosomal RNA [K14279]
135478521: U5 spliceosomal RNA [K14279]
135478522: U5 spliceosomal RNA [K14279]
135478523: U5 spliceosomal RNA [K14279]
135478525: U5 spliceosomal RNA [K14279]
135478526: U5 spliceosomal RNA [K14279]
135478527: U5 spliceosomal RNA [K14279]
135478529: U5 spliceosomal RNA [K14279]
135478530: U5 spliceosomal RNA [K14279]
135478531: U5 spliceosomal RNA [K14279]
135478532: U5 spliceosomal RNA [K14279]
135478533: U5 spliceosomal RNA [K14279]
135478535: U5 spliceosomal RNA [K14279]
135478536: U5 spliceosomal RNA [K14279]
135478538: U5 spliceosomal RNA [K14279]
135478539: U5 spliceosomal RNA [K14279]
135478540: U5 spliceosomal RNA [K14279]
135478541: U5 spliceosomal RNA [K14279]
135478542: U5 spliceosomal RNA [K14279]
135478543: U5 spliceosomal RNA [K14279]
135478544: U5 spliceosomal RNA [K14279]
135478545: U5 spliceosomal RNA [K14279]
135478546: U5 spliceosomal RNA [K14279]
135478547: U5 spliceosomal RNA [K14279]
135478549: U5 spliceosomal RNA [K14279]
135478550: U5 spliceosomal RNA [K14279]
135478551: U5 spliceosomal RNA [K14279]
135478552: U5 spliceosomal RNA [K14279]
135478553: U5 spliceosomal RNA [K14279]
135478554: U5 spliceosomal RNA [K14279]
135478555: U5 spliceosomal RNA [K14279]
135478556: U5 spliceosomal RNA [K14279]
135478557: U5 spliceosomal RNA [K14279]
135478558: U5 spliceosomal RNA [K14279]
135478560: U5 spliceosomal RNA [K14279]
135478561: U5 spliceosomal RNA [K14279]
135478562: U5 spliceosomal RNA [K14279]
135478563: U5 spliceosomal RNA [K14279]
135478564: U5 spliceosomal RNA [K14279]
135478566: U5 spliceosomal RNA [K14279]
135478567: U5 spliceosomal RNA [K14279]
135478568: U5 spliceosomal RNA [K14279]
135478569: U5 spliceosomal RNA [K14279]
135478570: U5 spliceosomal RNA [K14279]
135478572: U5 spliceosomal RNA [K14279]
135478573: U5 spliceosomal RNA [K14279]
135478574: U5 spliceosomal RNA [K14279]
135478575: U5 spliceosomal RNA [K14279]
135478576: U5 spliceosomal RNA [K14279]
135478577: U5 spliceosomal RNA [K14279]
135478578: U5 spliceosomal RNA [K14279]
135478579: U5 spliceosomal RNA [K14279]
135478580: U5 spliceosomal RNA [K14279]
135478582: U5 spliceosomal RNA [K14279]
135478584: U5 spliceosomal RNA [K14279]
135478585: U5 spliceosomal RNA [K14279]
135478586: U5 spliceosomal RNA [K14279]
135478587: U5 spliceosomal RNA [K14279]
135478588: U5 spliceosomal RNA [K14279]
135478589: U5 spliceosomal RNA [K14279]
135478590: U5 spliceosomal RNA [K14279]
135478591: U5 spliceosomal RNA [K14279]
135478592: U5 spliceosomal RNA [K14279]
135478593: U5 spliceosomal RNA [K14279]
135478595: U5 spliceosomal RNA [K14279]
135478596: U5 spliceosomal RNA [K14279]
135478598: U5 spliceosomal RNA [K14279]
135478599: U5 spliceosomal RNA [K14279]
135478600: U5 spliceosomal RNA [K14279]
135478601: U5 spliceosomal RNA [K14279]
135478602: U5 spliceosomal RNA [K14279]
135478603: U5 spliceosomal RNA [K14279]
135478604: U5 spliceosomal RNA [K14279]
135478605: U5 spliceosomal RNA [K14279]
135478607: U5 spliceosomal RNA [K14279]
135478608: U5 spliceosomal RNA [K14279]
135478609: U5 spliceosomal RNA [K14279]
135478610: U5 spliceosomal RNA [K14279]
135478611: U5 spliceosomal RNA [K14279]
135478614: U5 spliceosomal RNA [K14279]
135478615: U5 spliceosomal RNA [K14279]
135478616: U5 spliceosomal RNA [K14279]
135478617: U5 spliceosomal RNA [K14279]
135478618: U5 spliceosomal RNA [K14279]
135478620: U5 spliceosomal RNA [K14279]
135478621: U5 spliceosomal RNA [K14279]
135478622: U5 spliceosomal RNA [K14279]
135478623: U5 spliceosomal RNA [K14279]
135478624: U5 spliceosomal RNA [K14279]
135478625: U5 spliceosomal RNA [K14279]
135478626: U5 spliceosomal RNA [K14279]
135478627: U5 spliceosomal RNA [K14279]
135478628: U5 spliceosomal RNA [K14279]
135478630: U5 spliceosomal RNA [K14279]
135478632: U5 spliceosomal RNA [K14279]
135478633: U5 spliceosomal RNA [K14279]
135478634: U5 spliceosomal RNA [K14279]
135478635: U5 spliceosomal RNA [K14279]
135478636: U5 spliceosomal RNA [K14279]
135478637: U5 spliceosomal RNA [K14279]
135478638: U5 spliceosomal RNA [K14279]
135478639: U5 spliceosomal RNA [K14279]
135478640: U5 spliceosomal RNA [K14279]
135478641: U5 spliceosomal RNA [K14279]
135478643: U5 spliceosomal RNA [K14279]
135478644: U5 spliceosomal RNA [K14279]
135478645: U5 spliceosomal RNA [K14279]
135478646: U5 spliceosomal RNA [K14279]
135478647: U5 spliceosomal RNA [K14279]
135478648: U5 spliceosomal RNA [K14279]
135478649: U5 spliceosomal RNA [K14279]
135478650: U5 spliceosomal RNA [K14279]
135478651: U5 spliceosomal RNA [K14279]
135478652: U5 spliceosomal RNA [K14279]
135478654: U5 spliceosomal RNA [K14279]
135478655: U5 spliceosomal RNA [K14279]
135478656: U5 spliceosomal RNA [K14279]
135478657: U5 spliceosomal RNA [K14279]
135478658: U5 spliceosomal RNA [K14279]
135478659: U5 spliceosomal RNA [K14279]
135478660: U5 spliceosomal RNA [K14279]
135478661: U5 spliceosomal RNA [K14279]
135478662: U5 spliceosomal RNA [K14279]
135478663: U5 spliceosomal RNA [K14279]
135478665: U5 spliceosomal RNA [K14279]
135478666: U5 spliceosomal RNA [K14279]
135478667: U5 spliceosomal RNA [K14279]
135478668: U5 spliceosomal RNA [K14279]
135478669: U5 spliceosomal RNA [K14279]
135478670: U5 spliceosomal RNA [K14279]
135478671: U5 spliceosomal RNA [K14279]
135478672: U5 spliceosomal RNA [K14279]
135478673: U5 spliceosomal RNA [K14279]
135478674: U5 spliceosomal RNA [K14279]
135478677: U5 spliceosomal RNA [K14279]
135478678: U5 spliceosomal RNA [K14279]
135478679: U5 spliceosomal RNA [K14279]
135478680: U5 spliceosomal RNA [K14279]
135478681: U5 spliceosomal RNA [K14279]
135478682: U5 spliceosomal RNA [K14279]
135478683: U5 spliceosomal RNA [K14279]
135478684: U5 spliceosomal RNA [K14279]
135478685: U5 spliceosomal RNA [K14279]
135478686: U5 spliceosomal RNA [K14279]
135478688: U5 spliceosomal RNA [K14279]
135478689: U5 spliceosomal RNA [K14279]
135478690: U5 spliceosomal RNA [K14279]
135478693: U5 spliceosomal RNA [K14279]
135478694: U5 spliceosomal RNA [K14279]
135478695: U5 spliceosomal RNA [K14279]
135478696: U5 spliceosomal RNA [K14279]
135478697: U5 spliceosomal RNA [K14279]
135478698: U5 spliceosomal RNA [K14279]
135478699: U5 spliceosomal RNA [K14279]
135478701: U5 spliceosomal RNA [K14279]
135478702: U5 spliceosomal RNA [K14279]
135478703: U5 spliceosomal RNA [K14279]
135478704: U5 spliceosomal RNA [K14279]
135478705: U5 spliceosomal RNA [K14279]
135478706: U5 spliceosomal RNA [K14279]
135478707: U5 spliceosomal RNA [K14279]
135478709: U5 spliceosomal RNA [K14279]
135478710: U5 spliceosomal RNA [K14279]
135478711: U5 spliceosomal RNA [K14279]
135478713: U5 spliceosomal RNA [K14279]
135478714: U5 spliceosomal RNA [K14279]
135478715: U5 spliceosomal RNA [K14279]
135478716: U5 spliceosomal RNA [K14279]
135478717: U5 spliceosomal RNA [K14279]
135478718: U5 spliceosomal RNA [K14279]
135478719: U5 spliceosomal RNA [K14279]
135478720: U5 spliceosomal RNA [K14279]
135478721: U5 spliceosomal RNA [K14279]
135478722: U5 spliceosomal RNA [K14279]
135478725: U5 spliceosomal RNA [K14279]
135478726: U5 spliceosomal RNA [K14279]
135478727: U5 spliceosomal RNA [K14279]
135478728: U5 spliceosomal RNA [K14279]
135478729: U5 spliceosomal RNA [K14279]
135478731: U5 spliceosomal RNA [K14279]
135478732: U5 spliceosomal RNA [K14279]
135478733: U5 spliceosomal RNA [K14279]
135478734: U5 spliceosomal RNA [K14279]
135478735: U5 spliceosomal RNA [K14279]
135478737: U5 spliceosomal RNA [K14279]
135478738: U5 spliceosomal RNA [K14279]
135478739: U5 spliceosomal RNA [K14279]
135478741: U5 spliceosomal RNA [K14279]
135478742: U5 spliceosomal RNA [K14279]
135478743: U5 spliceosomal RNA [K14279]
135478744: U5 spliceosomal RNA [K14279]
135478745: U5 spliceosomal RNA [K14279]
135478746: U5 spliceosomal RNA [K14279]
135478747: U5 spliceosomal RNA [K14279]
135478749: U5 spliceosomal RNA [K14279]
135478750: U5 spliceosomal RNA [K14279]
135478751: U5 spliceosomal RNA [K14279]
135478752: U5 spliceosomal RNA [K14279]
135478753: U5 spliceosomal RNA [K14279]
135478754: U5 spliceosomal RNA [K14279]
135478755: U5 spliceosomal RNA [K14279]
135478757: U5 spliceosomal RNA [K14279]
135478758: U5 spliceosomal RNA [K14279]
135478759: U5 spliceosomal RNA [K14279]
135478761: U5 spliceosomal RNA [K14279]
135478762: U5 spliceosomal RNA [K14279]
135478763: U5 spliceosomal RNA [K14279]
135478764: U5 spliceosomal RNA [K14279]
135478765: U5 spliceosomal RNA [K14279]
135478766: U5 spliceosomal RNA [K14279]
135478767: U5 spliceosomal RNA [K14279]
135478768: U5 spliceosomal RNA [K14279]
135478769: U5 spliceosomal RNA [K14279]
135478770: U5 spliceosomal RNA [K14279]
135478773: U5 spliceosomal RNA [K14279]
135478774: U5 spliceosomal RNA [K14279]
135478775: U5 spliceosomal RNA [K14279]
135478776: U5 spliceosomal RNA [K14279]
135478777: U5 spliceosomal RNA [K14279]
135478778: U5 spliceosomal RNA [K14279]
135478779: U5 spliceosomal RNA [K14279]
135478780: U5 spliceosomal RNA [K14279]
135478781: U5 spliceosomal RNA [K14279]
135478782: U5 spliceosomal RNA [K14279]
135478784: U5 spliceosomal RNA [K14279]
135478785: U5 spliceosomal RNA [K14279]
135478786: U5 spliceosomal RNA [K14279]
135478787: U5 spliceosomal RNA [K14279]
135478788: U5 spliceosomal RNA [K14279]
135478789: U5 spliceosomal RNA [K14279]
135478790: U5 spliceosomal RNA [K14279]
135478791: U5 spliceosomal RNA [K14279]
135478792: U5 spliceosomal RNA [K14279]
135478793: U5 spliceosomal RNA [K14279]
135478795: U5 spliceosomal RNA [K14279]
135478796: U5 spliceosomal RNA [K14279]
135478797: U5 spliceosomal RNA [K14279]
135478798: U5 spliceosomal RNA [K14279]
135478799: U5 spliceosomal RNA [K14279]
135478800: U5 spliceosomal RNA [K14279]
135478801: U5 spliceosomal RNA [K14279]
135478802: U5 spliceosomal RNA [K14279]
135478803: U5 spliceosomal RNA [K14279]
135478804: U5 spliceosomal RNA [K14279]
135478806: U5 spliceosomal RNA [K14279]
135478807: U5 spliceosomal RNA [K14279]
135478808: U5 spliceosomal RNA [K14279]
135478809: U5 spliceosomal RNA [K14279]
135478810: U5 spliceosomal RNA [K14279]
135478811: U5 spliceosomal RNA [K14279]
135478812: U5 spliceosomal RNA [K14279]
135478813: U5 spliceosomal RNA [K14279]
135478814: U5 spliceosomal RNA [K14279]
135478815: U5 spliceosomal RNA [K14279]
135478817: U5 spliceosomal RNA [K14279]
135478819: U5 spliceosomal RNA [K14279]
135478820: U5 spliceosomal RNA [K14279]
135478821: U5 spliceosomal RNA [K14279]
135478822: U5 spliceosomal RNA [K14279]
135478823: U5 spliceosomal RNA [K14279]
135478824: U5 spliceosomal RNA [K14279]
135478825: U5 spliceosomal RNA [K14279]
135478826: U5 spliceosomal RNA [K14279]
135478827: U5 spliceosomal RNA [K14279]
135478829: U5 spliceosomal RNA [K14279]
135478830: U5 spliceosomal RNA [K14279]
135478831: U5 spliceosomal RNA [K14279]
135478832: U5 spliceosomal RNA [K14279]
135478833: U5 spliceosomal RNA [K14279]
135478835: U5 spliceosomal RNA [K14279]
135478836: U5 spliceosomal RNA [K14279]
135478837: U5 spliceosomal RNA [K14279]
135478838: U5 spliceosomal RNA [K14279]
135478839: U5 spliceosomal RNA [K14279]
135478841: U5 spliceosomal RNA [K14279]
135478842: U5 spliceosomal RNA [K14279]
135478843: U5 spliceosomal RNA [K14279]
135478844: U5 spliceosomal RNA [K14279]
135478845: U5 spliceosomal RNA [K14279]
135478847: U5 spliceosomal RNA [K14279]
135478848: U5 spliceosomal RNA [K14279]
135478849: U5 spliceosomal RNA [K14279]
135478852: U5 spliceosomal RNA [K14279]
135478853: U5 spliceosomal RNA [K14279]
135478855: U5 spliceosomal RNA [K14279]
135478856: U5 spliceosomal RNA [K14279]
135478857: U5 spliceosomal RNA [K14279]
135478858: U5 spliceosomal RNA [K14279]
135478859: U5 spliceosomal RNA [K14279]
135478860: U5 spliceosomal RNA [K14279]
135478861: U5 spliceosomal RNA [K14279]
135478862: U5 spliceosomal RNA [K14279]
135478863: U5 spliceosomal RNA [K14279]
135478864: U5 spliceosomal RNA [K14279]
135478866: U5 spliceosomal RNA [K14279]
135478868: U5 spliceosomal RNA [K14279]
135478869: U5 spliceosomal RNA [K14279]
135478870: U5 spliceosomal RNA [K14279]
135478871: U5 spliceosomal RNA [K14279]
135478872: U5 spliceosomal RNA [K14279]
135478873: U5 spliceosomal RNA [K14279]
135478874: U5 spliceosomal RNA [K14279]
135478875: U5 spliceosomal RNA [K14279]
135478876: U5 spliceosomal RNA [K14279]
135478878: U5 spliceosomal RNA [K14279]
135478879: U5 spliceosomal RNA [K14279]
135478880: U5 spliceosomal RNA [K14279]
135478881: U5 spliceosomal RNA [K14279]
135478882: U5 spliceosomal RNA [K14279]
135478884: U5 spliceosomal RNA [K14279]
135478885: U5 spliceosomal RNA [K14279]
135478886: U5 spliceosomal RNA [K14279]
135478887: U5 spliceosomal RNA [K14279]
135478888: U5 spliceosomal RNA [K14279]
135478890: U5 spliceosomal RNA [K14279]
135478891: U5 spliceosomal RNA [K14279]
135478892: U5 spliceosomal RNA [K14279]
135478893: U5 spliceosomal RNA [K14279]
135478894: U5 spliceosomal RNA [K14279]
135478895: U5 spliceosomal RNA [K14279]
135478896: U5 spliceosomal RNA [K14279]
135478897: U5 spliceosomal RNA [K14279]
135478898: U5 spliceosomal RNA [K14279]
135478900: U5 spliceosomal RNA [K14279]
135478902: U5 spliceosomal RNA [K14279]
135478903: U5 spliceosomal RNA [K14279]
135478904: U5 spliceosomal RNA [K14279]
135478905: U5 spliceosomal RNA [K14279]
135478906: U5 spliceosomal RNA [K14279]
135464761: pre-mRNA-splicing factor CWC25 [K28450]
135471626: splicing factor YJU2 [K28527]
